Murein Recycling in Oceanicella actignis CGMCC 1 10808
Subsystem of EMBL GEMs Oceanicella actignis CGMCC 1 10808, a genome-scale metabolic model of Oceanicella actignis CGMCC 1 10808. It holds 16 reactions and 12 genes.
The model file names no subsystems; reactions are grouped by the subsystem or pathway that their identifiers have in BiGG, VMH, KEGG or MetaCyc, so a group may be only a fragment of its pathway.

- H2O + Two disacharide linked murein units, pentapeptide crosslinked tetrapeptide (A2pm->D-ala) (middle of chain) -> Two linked disacharide pentapeptide and tetrapeptide murein units (uncrosslinked, middle of chain) in the periplasm. Murein D,D-endopeptidase (murein5px4p) (periplasm), encoded by WP_091764144.1.
- H2O + Three disacharide linked murein units (tetrapeptide crosslinked tetrapeptide (A2pm->D-ala) & tetrapeptide corsslinked tetrapeptide (A2pm->D-ala)) (middle of chain) -> Three disacharide linked murein units (tetrapeptide crosslinked tetrapeptide (A2pm->D-ala), one uncrosslinked tetrapaptide) (middle of chain) in the periplasm. Murein D,D-endopeptidase (murein4px4px4p) (periplasm), encoded by WP_091764144.1.
- Three disacharide linked murein units (tetrapeptide crosslinked tetrapeptide (A2pm->D-ala), one uncrosslinked tetrapaptide) (middle of chain) -> N-Acetyl-D-glucosamine(anhydrous)N-Acetylmuramyl-tetrapeptide + Two disacharide linked murein units, tetrapeptide corsslinked tetrapeptide (A2pm->D-ala) (middle of chain) in the periplasm. Murein lytic transglycosylase (murein4px4p4p) (periplasm), encoded by WP_072747013.1 or WP_083581206.1 or WP_083581290.1 or WP_091764239.1.
- N-Acetyl-D-glucosamine(anhydrous)N-Acetylmuramyl-tetrapeptide + H2O -> L-alanine-D-glutamate-meso-2,6-diaminoheptanedioate-D-alanine + N-Acetyl-D-glucosamine(anhydrous)N-Acetylmuramic acid in the periplasm. N-Acetyl-D-glucosamine(anhydrous)N-Acetylmuramyl-tetrapeptide amidase (periplasm), encoded by WP_091764222.1.
- L-alanine-D-glutamate-meso-2,6-diaminoheptanedioate-D-alanine + H2O -> L-alanine-D-glutamate-meso-2,6-diaminoheptanedioate + D-Alanine in the periplasm. Tetrapeptide L,D-carboxypeptidase (periplasm), no gene assigned.
- ATP [cytosol] + H2O [cytosol] + L-alanine-D-glutamate-meso-2,6-diaminoheptanedioate [periplasm] -> L-alanine-D-glutamate-meso-2,6-diaminoheptanedioate [cytosol] + ADP [cytosol] + H+ [cytosol] + Phosphate [cytosol]. Tripeptide (LalaDgluMdap) transport via ABC system (periplasm), no gene assigned.
- L-alanine-D-glutamate-meso-2,6-diaminoheptanedioate + H2O -> Meso-2,6-Diaminoheptanedioate + L-alanine-D-glutamate in the cytosol. L-alanyl-gamma-D-glutamyl-meso-diaminopimelate hydrolase, no gene assigned.
- L-alanine-D-glutamate <-> L-alanine-L-glutamate in the cytosol. L-alanyl-gamma-glutamate epimerase (EC 5.1.1.20), encoded by WP_091764169.1.
- L-alanine-L-glutamate + H2O -> L-Alanine + L-Glutamate in the cytosol. L-alanyl-gamma-L-glutamate peptidase (EC 3.4.13.18), no gene assigned.
- H2O + Two disacharide linked murein units, tetrapeptide corsslinked tetrapeptide (A2pm->D-ala) (middle of chain) -> Two linked disacharide tetrapeptide murein units (uncrosslinked, middle of chain) in the periplasm. Murein D,D-endopeptidase (murein4px4p) (periplasm), encoded by WP_091764144.1.
- Two linked disacharide tetrapeptide murein units (uncrosslinked, middle of chain) -> 2 N-Acetyl-D-glucosamine(anhydrous)N-Acetylmuramyl-tetrapeptide in the periplasm. Murein lytic transglycosylase (murein4p4p) (periplasm), encoded by WP_072747013.1 or WP_083581206.1 or WP_083581290.1 or WP_091764239.1.
- H2O + Two disacharide linked murein units, tripeptide crosslinked tripeptide (A2pm->A2pm) (middle of chain) -> Two linked disacharide tripeptide murein units (uncrosslinked, middle of chain) in the periplasm. Murein L,D-endopeptidase (murein3px3p) (periplasm), encoded by WP_072746467.1 or WP_072747668.1 or WP_083581201.1 or WP_083581390.1 or WP_091764220.1.
- Two linked disacharide tripeptide murein units (uncrosslinked, middle of chain) -> 2 N-Acetyl-D-glucosamine(anhydrous)N-Acetylmuramyl-tripeptide in the periplasm. Murein lytic transglycosylase (murein3p3p) (periplasm), encoded by WP_072747013.1 or WP_083581206.1 or WP_083581290.1 or WP_091764239.1.
- N-Acetyl-D-glucosamine(anhydrous)N-Acetylmuramyl-tripeptide + H2O -> L-alanine-D-glutamate-meso-2,6-diaminoheptanedioate + N-Acetyl-D-glucosamine(anhydrous)N-Acetylmuramic acid in the periplasm. N-Acetyl-D-glucosamine(anhydrous)N-Acetylmuramyl-tripeptide amidase (periplasm), encoded by WP_091764222.1.
- H2O + Two disacharide linked murein units, pentapeptide corsslinked tripeptide (A2pm->A2pm) (middle of chain) -> Two linked disacharide pentapeptide and tripeptide murein units (uncrosslinked, middle of chain) in the periplasm. Murein L,D-endopeptidase (murein5px3p) (periplasm), encoded by WP_072746467.1 or WP_072747668.1 or WP_083581201.1 or WP_083581390.1 or WP_091764220.1.
- Two linked disacharide tetrapeptide and tripeptide murein units (uncrosslinked, middle of chain) -> N-Acetyl-D-glucosamine(anhydrous)N-Acetylmuramyl-tripeptide + N-Acetyl-D-glucosamine(anhydrous)N-Acetylmuramyl-tetrapeptide in the periplasm. Murein lytic transglycosylase (murein4p3p) (periplasm), encoded by WP_072747013.1 or WP_083581206.1 or WP_083581290.1 or WP_091764239.1.

Genes: WP_091764222.1, WP_091764169.1, WP_091764144.1, WP_072746467.1, WP_072747668.1, WP_083581201.1, WP_083581390.1, WP_091764220.1, WP_072747013.1, WP_083581206.1, WP_083581290.1, WP_091764239.1